Bacterial chemotaxis - Psychromonas sp. CNPT3
KEGG pathway psy02030
Organism: Psychromonas sp. CNPT3 (Prokaryotes > Bacteria > other Gammaproteobacteria > Psychromonas)
Genes are placed on KEGG's reference pathway by orthology. The organism may not use every step.
Class: Cellular Processes > Cell motility

Interactions and regulation (reference wiring, genes placed by orthology):
  Key: -> activation, -| inhibition, => induced expression, =| repressed expression, --- binding, -+- dissociation, ..> indirect effect, -/- lost interaction, ... state change.
  PCNPT3_10500 [cheA] -> PCNPT3_10510 [cheY]/PCNPT3_06840 [cheY]; PCNPT3_10495 [cheB]; PCNPT3_09255 [cheV]/PCNPT3_03110 [cheV]/PCNPT3_08940 [cheV] (phosphorylation)
  PCNPT3_10495 [cheB] -> PCNPT3_02235 [mcp] group (PCNPT3_02235 [mcp], PCNPT3_05075 [mcp], PCNPT3_01675 [mcp], PCNPT3_06095 [mcp], PCNPT3_06105 [mcp], PCNPT3_03410 [mcp], PCNPT3_03690 [mcp], PCNPT3_03695 [mcp], PCNPT3_03700 [mcp], PCNPT3_07870 [mcp], PCNPT3_03745 [mcp], PCNPT3_08485 [mcp], PCNPT3_08590 [mcp], PCNPT3_08620 [mcp], PCNPT3_12575 [mcp], PCNPT3_12845 [mcp], PCNPT3_04970 [mcp]); PCNPT3_12095 [aer]/PCNPT3_10670 [aer]/PCNPT3_05320 [aer] (demethylation, inhibition)
  PCNPT3_12095 [aer]/PCNPT3_10670 [aer]/PCNPT3_05320 [aer] -> the complex of PCNPT3_10470 [cheW]/PCNPT3_10475 [cheW] + PCNPT3_10500 [cheA]
  PCNPT3_02235 [mcp] group -> the complex of PCNPT3_10470 [cheW]/PCNPT3_10475 [cheW] + PCNPT3_10500 [cheA]
  PCNPT3_10510 [cheY]/PCNPT3_06840 [cheY] ..> the complex of fliN + fliM + fliG
  the complex of fliN + fliM + fliG ..> the complex of PCNPT3_10490 [motA]/PCNPT3_08065 [motA] + motB/PCNPT3_10485 [motB]
  PCNPT3_03115 [cheR] -> PCNPT3_02235 [mcp] group; PCNPT3_12095 [aer]/PCNPT3_10670 [aer]/PCNPT3_05320 [aer] (methylation, inhibition)
  PCNPT3_10505 [cheZ] -| PCNPT3_10510 [cheY]/PCNPT3_06840 [cheY] (dephosphorylation)
  PCNPT3_11185 [cheX] -| PCNPT3_10510 [cheY]/PCNPT3_06840 [cheY] (dephosphorylation)
  fliN -| PCNPT3_10510 [cheY]/PCNPT3_06840 [cheY] (dephosphorylation)
  D-Ribose -> PCNPT3_05755 [rbsB]
  D-Galactose -> PCNPT3_11090 [mglB]

Genes:
  PCNPT3_02235: methyl-accepting chemotaxis protein [K03406]
  PCNPT3_05075: chemotaxis sensory transducer [K03406]
  PCNPT3_01675: methyl-accepting chemotaxis protein [K03406]
  PCNPT3_06095: methyl-accepting chemotaxisprotein [K03406]
  PCNPT3_06105: methyl-accepting chemotaxisprotein [K03406]
  PCNPT3_03410: methyl-accepting chemotaxis sensory transducer [K03406]
  PCNPT3_03690: methyl-accepting chemotaxis protein [K03406]
  PCNPT3_03695: methyl-accepting chemotaxis protein [K03406]
  PCNPT3_03700: methyl-accepting chemotaxis protein [K03406]
  PCNPT3_07870: methyl-accepting chemotaxis protein [K03406]
  PCNPT3_03745: methyl-accepting chemotaxis transducer [K03406]
  PCNPT3_08485: methyl-accepting chemotaxis sensory transducer with Pas/Pac sensor [K03406]
  PCNPT3_08590: methyl-accepting chemotaxis protein [K03406]
  PCNPT3_08620: methyl-accepting chemotaxis protein [K03406]
  PCNPT3_12575: methyl-accepting chemotaxis protein [K03406]
  PCNPT3_12845: methyl-accepting chemotaxis protein [K03406]
  PCNPT3_04970: methyl-accepting chemotaxis protein [K03406]
  PCNPT3_12095: methyl-accepting chemotaxis protein [K03776]
  PCNPT3_10670: methyl-accepting chemotaxis sensory transducer with Pas/Pac sensor [K03776]
  PCNPT3_05320: methyl-accepting chemotaxis protein [K03776]
  PCNPT3_05755: D-ribose transporter subunit RbsB [K10439]
  PCNPT3_11090: methyl-galactoside ABC transporter galactose-binding periplasmic protein MglB [K10540]
  PCNPT3_10500: chemotaxis protein [K03407; EC 2.7.13.3]
  PCNPT3_10470: purine-binding chemotaxis protein CheW [K03408]
  PCNPT3_10475: hypothetical protein [K03408]
  PCNPT3_10510: response regulator containing CheY-like receiver, AAA-type ATPase, and DNA-binding domains [K03413]
  PCNPT3_06840: CheY-like chemotaxis protein, response regulator receiver [K03413]
  PCNPT3_10505: chemotaxis protein CheZ [K03414]
  PCNPT3_11185: chemotaxis protein CheX [K03409]
  PCNPT3_10495: chemotaxis-specific protein-glutamate methyltransferase [K03412; EC 3.1.1.61, 3.5.1.44]
  PCNPT3_09255: chemotaxis protein CheV [K03415]
  PCNPT3_03110: chemotaxis CheV [K03415]
  PCNPT3_08940: response regulator receiver modulated CheW protein [K03415]
  PCNPT3_03115: chemotaxis protein CheR [K00575; EC 2.1.1.80]
  fliG (PCNPT3_10595): flagellar motor switch protein G [K02410]
  fliM (PCNPT3_10565): flagellar motor switch protein FliM [K02416]
  fliN (PCNPT3_10560): flagellar motor switch protein [K02417]
  PCNPT3_10490: MotA/TolQ/ExbB proton channel [K02556]
  PCNPT3_08065: flagellar motor protein PomA [K02556]
  PCNPT3_10485: OmpA family protein [K02557]
  motB (PCNPT3_08060): flagellar motor protein MotB [K02557]
